Pentose phosphate pathway in Synechocystis PCC 6803

Genome GCF_000009725.1 (Cyanobacteriota); 8 of 8 orthologous groups present.

- Zwf, Glucose-6-phosphate dehydrogenase (COG0364; EC 1.1.1.49): SGL_RS06375 (WP_010872081.1, 509 aa)
  D-glucose 6-phosphate + NADP(+) = 6-phospho-D-glucono-1,5-lactone + NADPH + H(+)
- Pgl, 6-phosphogluconolactonase (COG0363; EC 3.1.1.31): SGL_RS17560 (WP_010874208.1, 254 aa)
  6-phospho-D-glucono-1,5-lactone + H2O = 6-phospho-D-gluconate + H(+)
- Gnd, 6-phosphogluconate dehydrogenase (COG0362; EC 1.1.1.44): SGL_RS12985 (WP_014407132.1, 475 aa)
  6-phospho-D-gluconate + NADP(+) = D-ribulose 5-phosphate + CO2 + NADPH
- Rpe, Ribulose-5-phosphate 3-epimerase (COG0036; EC 5.1.3.1): SGL_RS09950 (WP_010872762.1, 230 aa)
  D-ribulose 5-phosphate = D-xylulose 5-phosphate
- RpiA, Ribose 5-phosphate isomerase A (COG0120; EC 5.3.1.6): SGL_RS14580 (WP_010873640.1, 235 aa)
  aldehydo-D-ribose 5-phosphate = D-ribulose 5-phosphate
- RpiB, Ribose 5-phosphate isomerase B (COG0698; EC 5.3.1.6): SGL_RS10960 (WP_071822672.1, 107 aa)
  aldehydo-D-ribose 5-phosphate = D-ribulose 5-phosphate
- TktA, Transketolase (COG0021; EC 2.2.1.1): SGL_RS05660 (WP_010871940.1, 670 aa)
  D-sedoheptulose 7-phosphate + D-glyceraldehyde 3-phosphate = aldehydo-D-ribose 5-phosphate + D-xylulose 5-phosphate
- TalB, Transaldolase (COG0176; EC 2.2.1.2): SGL_RS03080 (WP_010871442.1, 391 aa)
  D-sedoheptulose 7-phosphate + D-glyceraldehyde 3-phosphate = D-erythrose 4-phosphate + beta-D-fructose 6-phosphate
